Pathway: Lysine biosynthesis - Candida albicans
KEGG pathway cal00300
Organism: Candida albicans (Eukaryotes > Fungi > Ascomycetes > Pichiomycetes)
The steps and any description are KEGG's general ones. This genome's genes are matched to them by orthology.
Class: Metabolism > Amino acid metabolism

Lysine biosynthesis, AAA pathway, 2-oxoglutarate => 2-aminoadipate => lysine (module M00030, complete in this genome)
Step 1: 2-Oxoglutarate + Acetyl-CoA => (R)-2-Hydroxybutane-1,2,4-tricarboxylate. Acetyl-CoA + H2O + 2-Oxoglutarate <=> (R)-2-Hydroxybutane-1,2,4-tricarboxylate + CoA (R00271, EC 2.3.3.14). Catalysed by homocitrate synthase: LYS21 (CAALFM_C104730CA), LYS22 (CAALFM_C204460WA).
Step 2: (R)-2-Hydroxybutane-1,2,4-tricarboxylate <=> (Z)-But-1-ene-1,2,4-tricarboxylate. (R)-2-Hydroxybutane-1,2,4-tricarboxylate <=> (Z)-But-1-ene-1,2,4-tricarboxylate + H2O (R03444, EC 4.2.1.-). Catalysed by homoaconitase: ACO2 (CAALFM_CR05790CA).
Step 3: (Z)-But-1-ene-1,2,4-tricarboxylate <=> Homoisocitrate. Homoisocitrate <=> (Z)-But-1-ene-1,2,4-tricarboxylate + H2O (R04371, EC 4.2.1.36). Catalysed by homoaconitate hydratase: LYS4 (CAALFM_C404410CA).
Step 4: Homoisocitrate <=> 2-Oxoadipate. Homoisocitrate + NAD+ <=> 2-Oxoadipate + CO2 + NADH + H+ (R01934, EC 1.1.1.87). Catalysed by homoisocitrate dehydrogenase: LYS12 (CAALFM_CR01400WA).
Step 5: 2-Oxoadipate <=> L-2-Aminoadipate. L-2-Aminoadipate + 2-Oxoglutarate <=> 2-Oxoadipate + L-Glutamate (R01939, EC 2.6.1.39). Catalysed by aromatic amino acid aminotransferase I / 2-aminoadipate transaminase: ARO8 (CAALFM_C200340CA).
Step 6: L-2-Aminoadipate => L-2-Aminoadipate adenylate. L-2-Aminoadipate + ATP <=> L-2-Aminoadipate adenylate + Diphosphate (R03098, EC 1.2.1.95). Catalysed by L-2-aminoadipate reductase: LYS2 (CAALFM_C102820WA).
Step 7: L-2-Aminoadipate adenylate => alpha-Aminoadipoyl-S-acyl enzyme. L-2-Aminoadipate adenylate + Holo-Lys2 <=> alpha-Aminoadipoyl-S-acyl enzyme + AMP (R04863, EC 1.2.1.95). Catalysed by L-2-aminoadipate reductase: LYS2.
Step 8: alpha-Aminoadipoyl-S-acyl enzyme => L-2-Aminoadipate 6-semialdehyde. alpha-Aminoadipoyl-S-acyl enzyme + NADPH + H+ <=> L-2-Aminoadipate 6-semialdehyde + Holo-Lys2 + NADP+ (R04390, EC 1.2.1.95). Catalysed by L-2-aminoadipate reductase: LYS2.
Step 9: L-2-Aminoadipate 6-semialdehyde <=> N6-(L-1,3-Dicarboxypropyl)-L-lysine. N6-(L-1,3-Dicarboxypropyl)-L-lysine + NADP+ + H2O <=> L-Glutamate + L-2-Aminoadipate 6-semialdehyde + NADPH + H+ (R02315, EC 1.5.1.10). Catalysed by saccharopine dehydrogenase (NADP+, L-glutamate forming): LYS9 (CAALFM_C306590WA).
Step 10: N6-(L-1,3-Dicarboxypropyl)-L-lysine <=> L-Lysine. N6-(L-1,3-Dicarboxypropyl)-L-lysine + NAD+ + H2O <=> L-Lysine + 2-Oxoglutarate + NADH + H+ (R00715, EC 1.5.1.7). Catalysed by saccharopine dehydrogenase (NAD+, L-lysine forming): LYS1 (CAALFM_C405320WA).

Further reactions
* L-Aspartate => 4-Phospho-L-aspartate. ATP + L-Aspartate <=> ADP + 4-Phospho-L-aspartate (R00480, EC 2.7.2.4). Catalysed by aspartate kinase: HOM3 (CAALFM_C405540WA).
* 4-Phospho-L-aspartate => L-Aspartate 4-semialdehyde. L-Aspartate 4-semialdehyde + Orthophosphate + NADP+ <=> 4-Phospho-L-aspartate + NADPH + H+ (R02291, EC 1.2.1.11). Catalysed by aspartate-semialdehyde dehydrogenase: HOM2 (CAALFM_C202370CA).
* L-Homoserine <=> L-Aspartate 4-semialdehyde. L-Homoserine + NAD+ <=> L-Aspartate 4-semialdehyde + NADH + H+ (R01773, EC 1.1.1.3). Catalysed by homoserine dehydrogenase: HOM6 (CAALFM_C102620CA).
* L-Homoserine <=> L-Aspartate 4-semialdehyde. L-Homoserine + NADP+ <=> L-Aspartate 4-semialdehyde + NADPH + H+ (R01775, EC 1.1.1.3). Catalysed by homoserine dehydrogenase: HOM6.

Compounds on the reference map, across all species
Acetyl-CoA; 2-Oxoglutarate; L-Lysine; L-Aspartate; L-Homoserine; 2-Oxoadipate; L-Aspartate 4-semialdehyde; N6-(L-1,3-Dicarboxypropyl)-L-lysine; LL-2,6-Diaminoheptanedioate; meso-2,6-Diaminoheptanedioate; L-2-Aminoadipate; (R)-2-Hydroxybutane-1,2,4-tricarboxylate; 4-Phospho-L-aspartate; L-2-Amino-6-oxoheptanedioate; 2,3,4,5-Tetrahydrodipicolinate; (Z)-But-1-ene-1,2,4-tricarboxylate; L-2-Aminoadipate 6-semialdehyde; N6-Acetyl-LL-2,6-diaminoheptanedioate; N-Succinyl-LL-2,6-diaminoheptanedioate; N-Succinyl-2-L-amino-6-oxoheptanedioate; UDP-N-acetylmuramoyl-L-alanyl-gamma-D-glutamyl-meso-2,6-diaminopimelate; UDP-N-acetylmuramoyl-L-alanyl-D-glutamyl-6-carboxy-L-lysyl-D-alanyl-D-alanine; alpha-Aminoadipoyl-S-acyl enzyme; N-Acetyl-L-2-amino-6-oxopimelate; L-2-Aminoadipate adenylate; Homoisocitrate; L-Pyrrolysine; LysW-gamma-L-alpha-aminoadipate; LysW-gamma-L-alpha-aminoadipyl 6-phosphate; LysW-gamma-L-alpha-aminoadipate 6-semialdehyde; LysW-gamma-L-lysine; (2S,4S)-4-Hydroxy-2,3,4,5-tetrahydrodipicolinate; (2R,3R)-3-Methylornithine; (2R,3R)-3-Methylornithinyl-N6-lysine; (2R,3R)-3-Methylglutamyl-5-semialdehyde-N6-lysine

Modules complete in this genome
* Lysine biosynthesis, AAA pathway, 2-oxoglutarate => 2-aminoadipate => lysine (M00030)
* Lysine biosynthesis, 2-oxoglutarate => 2-oxoadipate (M00433)

Related pathways
* Glycolysis / Gluconeogenesis; Citrate cycle (TCA cycle); Alanine, aspartate and glutamate metabolism; Glycine, serine and threonine metabolism; Lysine degradation; Pyruvate metabolism

References
* Ledwidge R and Blanchard JS. The dual biosynthetic capability of N-acetylornithine aminotransferase in arginine and lysine biosynthesis. Biochemistry 38:3019-3024 (1999) doi:10.1021/bi982574a
* Fuchs TM et al. Characterization of a bordetella pertussis diaminopimelate (DAP) biosynthesis locus identifies dapC, a novel gene coding for an N-succinyl-L,L-DAP aminotransferase. J Bacteriol 182:3626-3631 (2000) doi:10.1128/JB.182.13.3626-3631.2000
* Zabriskie TM and Jackson MD. Lysine biosynthesis and metabolism in fungi. Nat Prod Rep 17:85-97 (2000) doi:10.1039/A801345D
* Rodionov DA et al. Regulation of lysine biosynthesis and transport genes in bacteria: yet another RNA riboswitch? Nucleic Acids Res 31:6748-57 (2003) doi:10.1093/nar/gkg900
* Velasco AM et al. Molecular evolution of the lysine biosynthetic pathways. J Mol Evol 55:445-59 (2002) doi:10.1007/s00239-002-2340-2
* Miyazaki T et al. alpha-Aminoadipate aminotransferase from an extremely thermophilic bacterium, Thermus thermophilus. Microbiology 150:2327-34 (2004) doi:10.1099/mic.0.27037-0
* Goh DL et al. Characterization of the human gene encoding alpha-aminoadipate aminotransferase (AADAT). Mol Genet Metab 76:172-80 (2002) doi:10.1016/S1096-7192(02)00037-9
* Nishiyama M. [Novel lysine biosynthesis: a key to elucidate evolution of metabolic and biosynthetic pathways] Tanpakushitsu Kakusan Koso 49:758-63 (2004)
* Nishida H et al. A prokaryotic gene cluster involved in synthesis of lysine through the amino adipate pathway: a key to the evolution of amino acid biosynthesis. Genome Res 9:1175-83 (1999) doi:10.1101/gr.9.12.1175
* Sakai H et al. Crystal structure of a lysine biosynthesis enzyme, LysX, from Thermus thermophilus HB8. J Mol Biol 332:729-40 (2003) doi:10.1016/S0022-2836(03)00946-X
* Hudson AO et al. An LL-diaminopimelate aminotransferase defines a novel variant of the lysine biosynthesis pathway in plants. Plant Physiol 140:292-301 (2006) doi:10.1104/pp.105.072629
* Horie A et al. Discovery of proteinaceous N-modification in lysine biosynthesis of Thermus thermophilus. Nat Chem Biol 5:673-9 (2009) doi:10.1038/nchembio.198
* Dairi T et al. Convergent strategies in biosynthesis. Nat Prod Rep 28:1054-86 (2011) doi:10.1039/c0np00047g
* Gaston MA et al. Functional context, biosynthesis, and genetic encoding of pyrrolysine. Curr Opin Microbiol 14:342-9 (2011) doi:10.1016/j.mib.2011.04.001
